Fatty acid biosynthesis in Aquaticitalea lipolytica

Class: Lipid metabolism. Proteins placed by automatic annotation (unreviewed entries).

Member: beta-ketoacyl-[acyl-carrier-protein] synthase III (EC 2.3.1.180). Genes: fabH3 (GCM10011531_21960, A0A8J2TQY2), fabH2 (GCM10011531_23910, A0A8J2TUW2)
  malonyl-[ACP] + acetyl-CoA + H(+) = 3-oxobutanoyl-[ACP] + CO2 + CoA [RHEA:12080]
Member: 3-oxoacyl-[acyl-carrier-protein] reductase (EC 1.1.1.100). Genes: GCM10011531_15320 (A0A8J2TSM7)
  a (3R)-hydroxyacyl-[ACP] + NADP(+) = a 3-oxoacyl-[ACP] + NADPH + H(+) [RHEA:17397]
Member: beta-ketoacyl-[acyl-carrier-protein] synthase I (EC 2.3.1.41); beta-ketoacyl-[acyl-carrier-protein] synthase II (EC 2.3.1.179). Genes: fabF (GCM10011531_21550, A0A8J2TTG8)
  a fatty acyl-[ACP] + malonyl-[ACP] + H(+) = a 3-oxoacyl-[ACP] + holo-[ACP] + CO2 [RHEA:22836]
  (9Z)-hexadecenoyl-[ACP] + malonyl-[ACP] + H(+) = 3-oxo-(11Z)-octadecenoyl-[ACP] + holo-[ACP] + CO2 [RHEA:55040]
Other members. Genes: acpP (GCM10011531_21560, A0A8J2TUT7), accB (GCM10011531_21950, A0A8J2XAF0)
